Organism: Aurantiacibacter aquimixticola. Proteins placed by automatic annotation (unreviewed entries).

Other members. Genes: D6201_02870 (A0A419RWK6)

Pathway: methylamine degradation (one-carbon metabolism) in Aurantiacibacter aquimixticola.
